Organism: Antarctobacter albus. Proteins placed by automatic annotation (unreviewed entries).

Member: 4-hydroxybenzoate polyprenyltransferase (EC 2.5.1.39). Genes: ubiA (OA50_00168, A0A0B3S4E7)
  all-trans-octaprenyl diphosphate + 4-hydroxybenzoate = 4-hydroxy-3-(all-trans-octaprenyl)benzoate + diphosphate [RHEA:27782]
Member: 2-methoxy-6-polyprenyl-1,4-benzoquinol methylase (EC 2.1.1.201); demethylmenaquinone methyltransferase (EC 2.1.1.163). Genes: ubiE (OA50_02962, A0A0B3RWM3)
  a 2-methoxy-6-(all-trans-polyprenyl)benzene-1,4-diol + S-adenosyl-L-methionine = a 5-methoxy-2-methyl-3-(all-trans-polyprenyl)benzene-1,4-diol + S-adenosyl-L-homocysteine + H(+) [RHEA:28286]
  a 2-demethylmenaquinol + S-adenosyl-L-methionine = a menaquinol + S-adenosyl-L-homocysteine + H(+) [RHEA:42640]
Member: 3-demethylubiquinol 3-O-methyltransferase (EC 2.1.1.64); 2-polyprenyl-6-hydroxyphenol methylase (EC 2.1.1.222). Genes: ubiG (OA50_02871, A0A0B3S6T9)
  a 3-demethylubiquinol + S-adenosyl-L-methionine = a ubiquinol + S-adenosyl-L-homocysteine + H(+) [RHEA:44380]
  a 3-(all-trans-polyprenyl)benzene-1,2-diol + S-adenosyl-L-methionine = a 2-methoxy-6-(all-trans-polyprenyl)phenol + S-adenosyl-L-homocysteine + H(+) [RHEA:31411]
Other members. Genes: OA50_03663 (A0A0B3RUI2), OA50_02961 (A0A0B3S741), OA50_02690 (A0A0B3SQF3)

Pathway: ubiquinone biosynthesis (cofactor biosynthesis) in Antarctobacter albus.
